Organism: Molossus molossus. Proteins placed by automatic annotation (unreviewed entries).

Sub-pathway: UMP from uridine
Step 1 of 1: uridine/cytidine kinase (EC 2.7.1.48). Genes: HJG59_019164 (A0A7J8EI10)
  uridine + ATP = UMP + ADP + H(+) [RHEA:16825]
  cytidine + ATP = CMP + ADP + H(+) [RHEA:24674]
Step 1 of 1: uridine/cytidine kinase (EC 2.7.1.48). Genes: HJG59_019165 (A0A7J8CUY8), HJG59_019166 (A0A7J8HL28)
  cytidine + ATP = CMP + ADP + H(+) [RHEA:24674]
  uridine + ATP = UMP + ADP + H(+) [RHEA:16825]

Sub-pathway: uracil from uridine (phosphorylase route)
Step 1 of 1: uridine phosphorylase (EC 2.4.2.3); pyrimidine-nucleoside phosphorylase (EC 2.4.2.2). Genes: HJG59_019232 (A0A7J8HER3)
  uridine + phosphate = alpha-D-ribose 1-phosphate + uracil [RHEA:24388]

Pathway: UMP biosynthesis via salvage pathway (pyrimidine metabolism) in Molossus molossus.
